Novobiocin biosynthesis - Sulfurimonas paralvinellae
KEGG pathway spal00401
Organism: Sulfurimonas paralvinellae (Prokaryotes > Bacteria > Campylobacterota > Sulfurimonas)
Projected from a reference pathway through KEGG orthologs, so not all of it need apply to this organism.
Class: Metabolism > Biosynthesis of other secondary metabolites

Reactions:
L-Tyrosine <=> 3-(4-Hydroxyphenyl)pyruvate. L-Tyrosine + 2-Oxoglutarate <=> 3-(4-Hydroxyphenyl)pyruvate + L-Glutamate (R00734, EC 2.6.1.1, 2.6.1.9). Catalysed by aspartate aminotransferase: FM071_05285; histidinol-phosphate aminotransferase: FM071_07870.
Prephenate => 3-(4-Hydroxyphenyl)pyruvate. Prephenate + NAD+ <=> 3-(4-Hydroxyphenyl)pyruvate + CO2 + NADH + H+ (R01728, EC 1.3.1.12). Catalysed by prephenate dehydrogenase: FM071_02755.
